# Tmem163
Organism: Rattus norvegicus (translated from human by orthology)
Identifier: A9CMA6
Protein name: Transmembrane protein 163

Regulation collected from pathway and interaction resources:
A0A0G2JSI8 regulates transcription of Tmem163 [HTRIdb; PMID 20610535]